Nucleotide excision repair - Shewanella polaris
KEGG pathway spol03420
Organism: Shewanella polaris (Prokaryotes > Bacteria > other Gammaproteobacteria > Shewanella)
The steps and any description are KEGG's general ones. This genome's genes are matched to them by orthology.
Class: Genetic Information Processing > Replication and repair

[Genes]
FH971_11835: transcription-repair coupling factor [K03723; EC 5.6.2.4]
FH971_09975: excinuclease ABC subunit UvrA [K03701]
uvrA (FH971_18605): excinuclease ABC subunit UvrA [K03701]
uvrB (FH971_10800): excinuclease ABC subunit UvrB [K03702]
uvrC (FH971_06670): excinuclease ABC subunit UvrC [K03703]
uvrD (FH971_17610): DNA helicase II [K03657; EC 5.6.2.4]
polA (FH971_19890): DNA polymerase I [K02335; EC 2.7.7.7]
ligA (FH971_07445): NAD-dependent DNA ligase LigA [K01972; EC 6.5.1.2]
